EMBL GEMs Aerococcus urinaehominis CCUG42038B: Glycine, serine and threonine metabolism
Organism: Aerococcus urinaehominis CCUG42038B
4 reactions.
The model file names no subsystems; reactions are grouped by the subsystem or pathway that their identifiers have in BiGG, VMH, KEGG or MetaCyc, so a group may be only a fragment of its pathway.

1. Betaine-aldehyde dehydrogenase (BETALDHx), EC 1.2.1.8
   Betaine aldehyde + H2O + NAD+ -> Glycine betaine + 2 H+ + NADH  (cytosol)

2. Betaine-homocysteine S-methyltransferase (BHMT), EC 2.1.1.5
   Glycine betaine + L-Homocysteine -> L-Methionine + N,N-Dimethylglycine  (cytosol)

3. DMGDH
   FAD + H2O + N,N-Dimethylglycine <-> FADH2 + Formaldehyde + Sarcosine  (cytosol)

4. Glycine-cleavage complex (GCCa), EC 1.4.4.2
   Glycine + H+ + Lipoylprotein -> CO2 + S Aminomethyldihydrolipoylprotein  (cytosol)